Organism: Phenylobacterium soli. Proteins placed by automatic annotation (unreviewed entries).

Member: ribonucleoside-diphosphate reductase (EC 1.17.4.1). Genes: DJ017_05030 (A0A328AH08), DJ017_05020 (A0A328AHC9)
  a 2'-deoxyribonucleoside 5'-diphosphate + [thioredoxin]-disulfide + H2O = a ribonucleoside 5'-diphosphate + [thioredoxin]-dithiol [RHEA:23252]

Pathway: DNA replication (genetic information processing) in Phenylobacterium soli.
